DUMP biosynthesis in Halotalea alkalilenta

Class: Pyrimidine metabolism. Proteins placed by automatic annotation (unreviewed entries).

Sub-pathway: dUMP from dCTP (dUTP route)
Step 1 of 2: dCTP deaminase (EC 3.5.4.13). Genes: dcd (A5892_09270, A0A172YET8)
  dCTP + H2O + H(+) = dUTP + NH4(+) [RHEA:22680]
Step 2 of 2: dUTP diphosphatase (EC 3.6.1.23). Genes: dut (A5892_18715, A0A172YJ41)
  dUTP + H2O = dUMP + diphosphate + H(+) [RHEA:10248]
